A KEGG organism pathway
Organism: Streptomyces albidicamelliae (Prokaryotes > Bacteria > Actinomycetota > Streptomyces)
Projected from a reference pathway through KEGG orthologs, so not all of it need apply to this organism.
Only part of this genome's gene assignments is listed here.

Reactions
* Squalene <=> Diploptene (R07322, EC 5.4.99.17). Catalysed by squalene-hopene/tetraprenyl-beta-curcumene cyclase: shc (N8I86_31420).
* Squalene => Diplopterol. Squalene + H2O <=> Diplopterol (R07323, EC 4.2.1.129). Catalysed by squalene-hopene/tetraprenyl-beta-curcumene cyclase: shc.

Name of this pathway: Sesquiterpenoid and triterpenoid biosynthesis - Streptomyces albidicamelliae
KEGG pathway sabd00909
Class: Metabolism > Metabolism of terpenoids and polyketides
